Organism: Sequoiadendron giganteum
Source: MapMan bin assignment (PLAZA 5.0)

Genes assigned to this bin (3):
- SEGI_09252
- SEGI_08289
- SEGI_12312

MapMan bin: RNA processing > organelle machinery > pre-mRNA splicing > mitochondrial RNA splicing > group-II intron splicing > type-II splicing factor (nMAT3/4)
Identifier: 16.11.4.2.1.3
Parent bin: RNA processing > organelle machinery > pre-mRNA splicing > mitochondrial RNA splicing > group-II intron splicing
